RNA polymerase - Leptospirillum sp. Group II
KEGG pathway leg03020
Organism: Leptospirillum sp. Group II (Prokaryotes > Bacteria > Nitrospirota > Leptospirillum)
Derived from the reference map by orthology, which does not show that the pathway is active here.
Class: Genetic Information Processing > Transcription

Genes
* ABH19_05120: DNA-directed RNA polymerase subunit beta [K03043; EC 2.7.7.6]
* ABH19_05125: DNA-directed RNA polymerase subunit beta' [K03046; EC 2.7.7.6]
* ABH19_05275: DNA-directed RNA polymerase subunit alpha [K03040; EC 2.7.7.6]
* ABH19_05540: DNA-directed RNA polymerase subunit omega [K03060; EC 2.7.7.6]
